Ubiquinone and other terpenoid-quinone biosynthesis - Staphylococcus auricularis
KEGG pathway saul00130
Organism: Staphylococcus auricularis (Prokaryotes > Bacteria > Bacilli > Staphylococcus)
Derived from the reference map by orthology, which does not show that the pathway is active here.
Class: Metabolism > Metabolism of cofactors and vitamins

Ubiquinone (UQ), also called coenzyme Q, and plastoquinone (PQ) are electron carriers in oxidative phosphorylation and photosynthesis, respectively. The quinoid nucleus of ubiquinone is derived from the shikimate pathway; 4-hydroxybenzoate is directly formed from chorismate in bacteria, while it can be formed from either chorismate or tyrosine in yeast. The following biosynthesis of terpenoid moiety involves reactions of prenylation, decarboxylation, and three hydroxylations alternating with three methylations. The order of these reactions are somewhat different between bacteria and yeast. Phylloquinone (vitamin K1), menaquinone (vitamin K2), and tocopherol (vitamin E) are fat-soluble vitamins. Phylloquinone is a compound present in all photosynthetic plants serving as a cofactor for photosystem I-mediated electron transport. Menaquinone is an obligatory component of the electron-transfer pathway in bacteria.

## Menaquinone biosynthesis, chorismate (+ polyprenyl-PP) => menaquinol (module M00116, complete in this genome)
(1) Chorismate <=> Isochorismate (R01717, EC 5.4.4.2). Catalysed by menaquinone-specific isochorismate synthase: I6G39_08090.
(2) Isochorismate => 2-Succinyl-5-enolpyruvyl-6-hydroxy-3-cyclohexene-1-carboxylate. Isochorismate + 2-Oxoglutarate <=> 2-Succinyl-5-enolpyruvyl-6-hydroxy-3-cyclohexene-1-carboxylate + CO2 (R08165, EC 2.2.1.9). Catalysed by 2-succinyl-5-enolpyruvyl-6-hydroxy-3-cyclohexene-1-carboxylate synthase: menD (I6G39_08085).
(3) 2-Succinyl-5-enolpyruvyl-6-hydroxy-3-cyclohexene-1-carboxylate => (1R,6R)-6-Hydroxy-2-succinylcyclohexa-2,4-diene-1-carboxylate. 2-Succinyl-5-enolpyruvyl-6-hydroxy-3-cyclohexene-1-carboxylate <=> (1R,6R)-6-Hydroxy-2-succinylcyclohexa-2,4-diene-1-carboxylate + Pyruvate (R08166, EC 4.2.99.20). Catalysed by 2-succinyl-6-hydroxy-2,4-cyclohexadiene-1-carboxylate synthase: menH (I6G39_08080).
(4) (1R,6R)-6-Hydroxy-2-succinylcyclohexa-2,4-diene-1-carboxylate => 2-Succinylbenzoate. 2-Succinylbenzoate + H2O <=> (1R,6R)-6-Hydroxy-2-succinylcyclohexa-2,4-diene-1-carboxylate (R04031, EC 4.2.1.113). Catalysed by o-succinylbenzoate synthase: menC (I6G39_04720).
(5) 2-Succinylbenzoate => 2-Succinylbenzoyl-CoA. ATP + 2-Succinylbenzoate + CoA <=> AMP + Diphosphate + 2-Succinylbenzoyl-CoA (R04030, EC 6.2.1.26). Catalysed by o-succinylbenzoate---CoA ligase: menE (I6G39_04715).
(6) 2-Succinylbenzoyl-CoA <=> 1,4-Dihydroxy-2-naphthoyl-CoA. 2-Succinylbenzoyl-CoA <=> 1,4-Dihydroxy-2-naphthoyl-CoA + H2O (R07263, EC 4.1.3.36). Catalysed by naphthoate synthase: menB (I6G39_08075).
(7) 1,4-Dihydroxy-2-naphthoyl-CoA => 1,4-Dihydroxy-2-naphthoate. 1,4-Dihydroxy-2-naphthoyl-CoA + H2O <=> 1,4-Dihydroxy-2-naphthoate + CoA (R07262, EC 3.1.2.28). Catalysed by 1,4-dihydroxy-2-naphthoyl-CoA hydrolase: I6G39_08520.
(8) 1,4-Dihydroxy-2-naphthoate + all-trans-Polyprenyl diphosphate => Demethylmenaquinol. all-trans-Polyprenyl diphosphate + 1,4-Dihydroxy-2-naphthoate <=> Demethylmenaquinol + Diphosphate + CO2 (R10757, EC 2.5.1.74). Catalysed by 1,4-dihydroxy-2-naphthoate polyprenyltransferase: I6G39_08095.
(9) Demethylmenaquinol => Menaquinol. Demethylmenaquinol + S-Adenosyl-L-methionine <=> Menaquinol + S-Adenosyl-L-homocysteine (R09736, EC 2.1.1.163). Catalysed by demethylmenaquinone methyltransferase / 2-methoxy-6-polyprenyl-1,4-benzoquinol methylase: I6G39_06175.

## Further reactions
2-Methoxy-6-all-trans-polyprenyl-1,4-benzoquinol => 5-Methoxy-2-methyl-3-(all-trans-polyprenyl)benzene-1,4-diol. S-Adenosyl-L-methionine + 2-Methoxy-6-all-trans-polyprenyl-1,4-benzoquinol <=> S-Adenosyl-L-homocysteine + 5-Methoxy-2-methyl-3-(all-trans-polyprenyl)benzene-1,4-diol (R09737, EC 2.1.1.201). Catalysed by demethylmenaquinone methyltransferase / 2-methoxy-6-polyprenyl-1,4-benzoquinol methylase: I6G39_06175.
2-Polyprenyl-6-methoxy-1,4-benzoquinone + S-Adenosyl-L-methionine <=> 2-Polyprenyl-3-methyl-6-methoxy-1,4-benzoquinone + S-Adenosyl-L-homocysteine (R08774). Catalysed by demethylmenaquinone methyltransferase / 2-methoxy-6-polyprenyl-1,4-benzoquinol methylase: I6G39_06175.

## Modules complete in this genome
Menaquinone biosynthesis, chorismate (+ polyprenyl-PP) => menaquinol (M00116)
